Organism: Quercus lobata
Source: MapMan bin assignment (PLAZA 5.0)

Mevalonate pathway (11):
LOC115987325, QL04p041546, LOC115972359, HMG1, HMGS, LOC115968248, LOC115955844, MK, LOC115987262, QL04p041875, AACT1

Methylerythritol phosphate (MEP) pathway (21):
CDPMEK, DXPS3, DXR, HDR, HDS, ISPD, ISPF, LOC115977378, LOC115977379, LOC115987991, QL06p006770, QL06p036076, QL06p036262, QL11p040883, QL11p040938, QL11p041455, QL11p041692, QL11p041933, QL11p042019, QL11p042219, XK-2

Isoprenyl diphosphate biosynthesis (10):
GGR LOC115957420 LOC115958201 LOC115988673 LOC115995463 QL05p066721 QL07p030499 QL07p035592 QL08p003188 QL11p002471

Terpene biosynthesis (100):
- LOC115957700 (isoprene synthase, chloroplastic-like)
- QL09p025429
- LOC115957445 ((-)-germacrene D synthase-like)
- QL03p056909
- QL08p034139
- LOC115959424 (myrcene synthase, chloroplastic-like)
- LOC115989132 ((-)-germacrene D synthase-like)
- QL11p008332
- QL11p008344
- QL05p086964
- QL09p023946
- LOC115963236 (myrcene synthase, chloroplastic-like)
- QL08p016756
- LOC115960589 (myrcene synthase, chloroplastic-like)
- QL08p014349
- QL05p086035
- QL11p046680
- QL11p008354
- QL08p019147
- QL05p084194
- QL05p071071
- LOC115989786 (beta-amyrin synthase-like)
- QL08p014161
- QL11p017235
- QL10p032941
- QL08p016726
- QL08p034408
- LOC115960741 (myrcene synthase, chloroplastic-like)
- QL09p025576
- QL11p017188
- QL04p002997
- QL09p026531
- QL08p013705
- QL08p009665
- QL05p077471
- QL11p008205
- LOC115957520 ((-)-germacrene D synthase-like)
- LOC115960152 (myrcene synthase, chloroplastic-like)
- QL08p018965
- QL08p014204
- QL11p008449
- LOC115992733 ((3S,6E)-nerolidol synthase 1-like)
- LOC115989781 (beta-amyrin synthase-like)
- LOC115965444 (myrcene synthase, chloroplastic-like)
- QL08p034373
- QL09p042638
- LOC115960259 (myrcene synthase, chloroplastic-like)
- LOC115992647 ((3S,6E)-nerolidol synthase 1-like)
- LOC115960914 (myrcene synthase, chloroplastic-like)
- LOC115972803 ((-)-germacrene D synthase-like)
- QL09p025712
- QL05p030861
- QL11p016651
- QL08p018961
- LOC115978810 (Amino acid kinase family protein)
- QL08p014097
- QL09p025147
- LOC115958014 ((-)-germacrene D synthase-like)
- QL05p077779
- LOC115988421 (beta-amyrin synthase-like)
- QL04p093653
- QL05p077312
- LOC115989778 (beta-amyrin synthase)
- QL08p014364
- QL05p004561
- LOC115992905 (beta-amyrin synthase-like)
- LOC115968176 ((-)-germacrene D synthase-like)
- LOC115991778 (cycloartenol synthase-like)
- LOC115966272 (lupeol synthase-like)
- QL11p016713
- QL05p066125
- QL05p065908
- QL02p098102
- LOC115964182 ((-)-germacrene D synthase-like)
- LOC115989780 (beta-amyrin synthase-like)
- QL05p066118
- LOC115961463 (myrcene synthase, chloroplastic-like)
- LOC115992038 ((E,E)-alpha-farnesene synthase-like)
- LOC115963244 (myrcene synthase, chloroplastic-like)
- LOC115957857 ((-)-germacrene D synthase-like)
- QL09p025609
- QL09p025544
- LOC115962131 (myrcene synthase, chloroplastic-like)
- LOC115957462 ((-)-germacrene D synthase-like)
- QL11p008473
- LOC115969538 (lupeol synthase)
- QL08p034190
- LOC115967925 (cycloartenol synthase 2)
- QL11p017294
- QL11p008196
- LOC115967540 (lupeol synthase-like)
- QL11p008185
- QL11p016833
- LOC115988645 ((3S,6E)-nerolidol synthase 1-like)
- QL08p034368
- QL05p084255
- LOC115955012 (probable terpene synthase 12)
- LOC115993103 (beta-amyrin synthase-like)
- QL05p078196
- QL05p087016

Cycloartenol biosynthesis (9):
QL06p038685, QL05p086035, LOC115994671, LOC115960408, LOC115968189, QL06p038677, LOC115967925, LOC115968696, LOC115991778

Carotenoid biosynthesis (30):
- QL07p005912
- LOC115981676 (zeta-carotene desaturase, chloroplastic/chromoplastic-like)
- ABA1 (zeaxanthin epoxidase (ZEP) (ABA1))
- CYP97A3 (cytochrome P450, family 97, subfamily A, polypeptide 3)
- LOC115986353 (zeaxanthin epoxidase, chloroplastic-like)
- LOC115975130 (phytoene synthase 2, chloroplastic-like)
- CRTISO (carotenoid isomerase)
- LOC115954714 (phytoene synthase 2, chloroplastic-like)
- QL93p0222_0008
- PDS3 (phytoene desaturase 3)
- QL07p041486
- LOC115971862 (beta-carotene 3-hydroxylase 2, chloroplastic-like)
- CYP97B3 (cytochrome P450, family 97, subfamily B, polypeptide 3)
- LYC (lycopene cyclase)
- QL12p032032
- QL02p051402
- LOC115984217 (zeaxanthin epoxidase, chloroplastic-like)
- Z-ISO (15-cis-zeta-carotene isomerase)
- QL08p045200
- LOC115980038 (zeta-carotene desaturase, chloroplastic/chromoplastic-like)
- QL03p049767
- QL08p045378
- PSY (PHYTOENE SYNTHASE)
- QL04p006260
- QL04p006235
- LUT2 (Lycopene beta/epsilon cyclase protein)
- QL08p045234
- NCED4 (nine-cis-epoxycarotenoid dioxygenase 4)
- LOC115978996 (capsanthin/capsorubin synthase, chromoplastic-like)
- QL09p012910

MapMan bin: Secondary metabolism > terpenoids
Identifier: 9.1
Parent bin: Secondary metabolism
Child terms with annotated genes: Secondary metabolism > terpenoids > mevalonate pathway (11); Secondary metabolism > terpenoids > methylerythritol phosphate (MEP) pathway (21); Secondary metabolism > terpenoids > isoprenyl diphosphate biosynthesis (10); Secondary metabolism > terpenoids > terpene biosynthesis (100); Secondary metabolism > terpenoids > cycloartenol biosynthesis (9); Secondary metabolism > terpenoids > carotenoid biosynthesis (30)
